Valine, leucine, and isoleucine metabolism in Erysipelotrichaceae bacterium 6 1 45
Subsystem of AGORA2 Erysipelotrichaceae bacterium 6 1 45, a genome-scale metabolic model of Erysipelotrichaceae bacterium 6 1 45, version 2.01. It holds 23 reactions and 16 genes.

- (R)-2,3-Dihydroxy-3-methylpentanoate + NADP+ <-> (R)-3-Hydroxy-3-methyl-2-oxopentanoate + H+ + NADPH in the cytosol. (R)-2,3-Dihydroxy-3-methylpentanoate:NADP+ oxidoreductase (EC 1.1.1.86), encoded by HMPREF0981_RS21105.
- (S)-2-Aceto-2-hydroxybutanoate <-> (R)-3-Hydroxy-3-methyl-2-oxopentanoate in the cytosol. (S)-2-Aceto-2-hydroxybutanoate isomerase (EC 1.1.1.86, 5.4.99.3), encoded by HMPREF0981_RS21105.
- 2 isobutyryl-CoA(4-) + O2 -> 2 2-Methylprop-2-enoyl-CoA + 2 H2O in the cytosol. acyl-CoA dehydrogenase (Isobutiryl-CoA) (EC 1.3.8.1), encoded by HMPREF0981_RS24305 or HMPREF0981_RS20675.
- (R)-2,3-Dihydroxy-3-methylbutanoate -> 3-methyl-2-oxobutanoate + H2O in the cytosol. dihydroxy-acid dehydratase (2,3-dihydroxy-3-methylbutanoate) (EC 4.2.1.9), encoded by HMPREF0981_RS21100.
- 3-Carboxy-3-hydroxy-4-methylpentanoate + CoA + H+ <-> 3-methyl-2-oxobutanoate + Acetyl-CoA + H2O in the cytosol. 3-methyl-2-oxobutanoate synthase (EC 2.3.3.13, 4.1.3.12), encoded by HMPREF0981_RS10155.
- 2-Oxoglutarate + L-valine <-> 3-methyl-2-oxobutanoate + L-glutamate in the cytosol. Valine Transaminase (EC 2.6.1.42, 2.6.1.6), encoded by HMPREF0981_RS21775.
- 2-Oxoglutarate + L-isoleucine <-> 3-methyl-2-oxopentanoate + L-glutamate in the cytosol. Isoleucine Transaminase (EC 2.6.1.42), encoded by HMPREF0981_RS21775.
- 3-methyl-2-oxopentanoate + CoA + NAD+ -> 2-methylbutanoyl-CoA(4-) + CO2 + NADH in the cytosol. 2-oxoisovalerate dehydrogenase (acylating; 3-methyl-2-oxopentanoate) (EC 1.2.1.25), no gene assigned.
- 2 2-methylbutanoyl-CoA(4-) + O2 -> 2 2-methylcrotonoyl-CoA(4-) + 2 H2O in the cytosol. (S)-2-methylbutanoyl-CoA:oxygen 2,3-oxidoreductase (EC 1.3.8.1), encoded by HMPREF0981_RS20675 or HMPREF0981_RS24305.
- 2-Oxoglutarate + L-leucine <-> 4-methyl-2-oxopentanoate + L-glutamate in the cytosol. Leucine Transaminase (EC 2.6.1.42, 2.6.1.6, 2.6.1.67), encoded by HMPREF0981_RS21775.
- 4-methyl-2-oxopentanoate + CoA + NAD+ <-> CO2 + Isovaleryl-CoA + NADH in the cytosol. 2-oxoisovalerate dehydrogenase (acylating; 4-methyl-2-oxopentaoate) (EC 1.2.1.25), no gene assigned.
- (R)-2,3-Dihydroxy-3-methylpentanoate -> 3-methyl-2-oxopentanoate + H2O in the cytosol. Dihydroxy-acid dehydratase (2,3-dihydroxy-3-methylpentanoate) (EC 4.2.1.9), encoded by HMPREF0981_RS21100.
- 3-hydroxy-2-methylpropanoate + NAD+ -> 2-methyl-3-oxopropanoate + H+ + NADH in the cytosol. 3 hydroxyisobutyrate dehydrogenase (EC 1.1.1.31), encoded by HMPREF0981_RS20660.
- 3-Carboxy-2-hydroxy-4-methylpentanoate + NAD+ <-> 3-Carboxy-4-methyl-2-oxopentanoate + H+ + NADH in the cytosol. 3-isopropylmalate dehydrogenase (EC 1.1.1.85), encoded by HMPREF0981_RS10140.
- 3-Carboxy-2-hydroxy-4-methylpentanoate <-> 2-Isopropylmaleate + H2O in the cytosol. 3-isopropylmalate dehydratase (EC 4.2.1.33), encoded by HMPREF0981_RS10145 or HMPREF0981_RS10150 or (HMPREF0981_RS10145 and HMPREF0981_RS10150).
- 2-Isopropylmaleate + H2O <-> 3-Carboxy-3-hydroxy-4-methylpentanoate in the cytosol. 2-isopropylmalate hydratase (EC 4.2.1.33), encoded by HMPREF0981_RS10145 or HMPREF0981_RS10150 or (HMPREF0981_RS10150 and HMPREF0981_RS10145).
- (R)-2,3-Dihydroxy-3-methylbutanoate + NADP+ <-> (S)-2-Acetolactate + H+ + NADPH in the cytosol. ketol-acid reductoisomerase (2,3-dihydroxy-3-methylbutanoate) (EC 1.1.1.86), encoded by HMPREF0981_RS21105.
- (S)-2-Acetolactate + Thiamine diphosphate <-> Hydroxy ethyl Thiamin diphosphate + Pyruvate in the cytosol. 2-Acetolactate pyruvate-lyase (carboxylating) (EC 2.2.1.6), encoded by (HMPREF0981_RS02325 or HMPREF0981_RS21115) and (HMPREF0981_RS02330 or HMPREF0981_RS21110).
- 2-Oxobutanoate + Hydroxy ethyl Thiamin diphosphate <-> (S)-2-Aceto-2-hydroxybutanoate + Thiamine diphosphate in the cytosol. (S)-2-Aceto-2-hydroxybutanoate pyruvate-lyase (carboxylating) (EC 2.2.1.6), encoded by (HMPREF0981_RS02330 or HMPREF0981_RS21110) and (HMPREF0981_RS21115 or HMPREF0981_RS02325).
- H+ + Pyruvate + Thiamine diphosphate -> CO2 + Hydroxy ethyl Thiamin diphosphate in the cytosol. pyruvatethiamin diphosphate acetaldehydetransferase (EC 2.2.1.6), encoded by (HMPREF0981_RS02325 or HMPREF0981_RS21115) and (HMPREF0981_RS02330 or HMPREF0981_RS21110).
- (S)-2-Acetolactate <-> 2-Oxo-3-hydroxyisovalerate in the cytosol. (S)-2-Acetolactate isomerase (EC 5.4.99.3, 1.1.1.86), encoded by HMPREF0981_RS21105.
- (R)-2,3-Dihydroxy-3-methylbutanoate + NADP+ <-> 2-Oxo-3-hydroxyisovalerate + H+ + NADPH in the cytosol. ketol-acid reductoisomerase (2,3-dihydroxy-3-methylbutanoate) (EC 1.1.1.86), encoded by HMPREF0981_RS21105.
- 2-methylacetoacetyl-CoA(4-) + CoA -> Acetyl-CoA + Propanoyl-CoA in the cytosol. 2-Methylacetyl-CoA thiolase (EC 2.3.1.16), encoded by HMPREF0981_RS20690 or HMPREF0981_RS20680.

Genes: HMPREF0981_RS21105, HMPREF0981_RS10155, HMPREF0981_RS02330, HMPREF0981_RS21110, HMPREF0981_RS21115, HMPREF0981_RS02325, HMPREF0981_RS20675, HMPREF0981_RS24305, HMPREF0981_RS21100, HMPREF0981_RS20660, HMPREF0981_RS21775, HMPREF0981_RS10140, HMPREF0981_RS10145, HMPREF0981_RS10150, HMPREF0981_RS20690, HMPREF0981_RS20680